Organism: Palaeococcus pacificus DY20341. Proteins placed by automatic annotation (unreviewed entries).

Member: archaetidylinositol phosphate synthase (EC 2.7.8.39). Genes: PAP_07230 (A0A075LUM1)
  CDP-2,3-bis-O-(phytanyl)-sn-glycerol + 1D-myo-inositol 3-phosphate = saturated 1-archaetidyl-1D-myo-inositol 3-phosphate + CMP + H(+) [RHEA:36823]

Pathway: phospholipid metabolism (lipid metabolism) in Palaeococcus pacificus DY20341.
